Organism: Spirodela polyrhiza
Source: MapMan bin assignment (PLAZA 5.0)

Large subunit (1):
Spipo11G0059400

Small subunit (1):
Spipo22G0003900

MapMan bin: Amino acid metabolism > biosynthesis > pyruvate family > pyruvate-derived amino acids > leucine > isopropylmalate isomerase heterodimer
Identifier: 4.1.3.2.5.2
Parent bin: Amino acid metabolism > biosynthesis > pyruvate family > pyruvate-derived amino acids > leucine
Child terms with annotated genes: Amino acid metabolism > biosynthesis > pyruvate family > pyruvate-derived amino acids > leucine > isopropylmalate isomerase heterodimer > large subunit (1); Amino acid metabolism > biosynthesis > pyruvate family > pyruvate-derived amino acids > leucine > isopropylmalate isomerase heterodimer > small subunit (1)
